# Coenzyme metabolism > tetrahydrofolate metabolism > p-aminobenzoate biosynthesis

Organism: Zea mays
Source: MapMan bin assignment (MapMan store resource 537)

Coenzyme metabolism > tetrahydrofolate metabolism > p-aminobenzoate biosynthesis > aminodeoxychorismate synthase (1):
LOC103629593

Coenzyme metabolism > tetrahydrofolate metabolism > p-aminobenzoate biosynthesis > aminodeoxychorismate lyase (2):
- LOC100192017 (uncharacterized LOC100192017)
- LOC103626932 (D-amino-acid transaminase, chloroplastic)

Identifier: 7.5.1
Parent bin: Coenzyme metabolism > tetrahydrofolate metabolism
Child terms with annotated genes: Coenzyme metabolism > tetrahydrofolate metabolism > p-aminobenzoate biosynthesis > aminodeoxychorismate synthase (1); Coenzyme metabolism > tetrahydrofolate metabolism > p-aminobenzoate biosynthesis > aminodeoxychorismate lyase (2)
